# Solute transport

Organism: Trochodendron aralioides
Source: MapMan bin assignment (PLAZA 5.0)

Solute transport > primary active transport (277):
TAR234G0003, TAR333G0002, TAR349G0002, TAR362G0118, TAR362G0405, TAR362G0411, TAR362G0428, TAR362G0555, TAR362G0576, TAR362G0643, TAR362G0708, TAR362G1112, TAR362G1122, TAR362G1160, TAR362G1230, TAR362G1288, TAR365G0005, TAR365G0207, TAR365G0215, TAR365G0239, TAR365G0413, TAR365G0507, TAR365G0520, TAR365G0666, TAR365G0691,
TAR365G0753, TAR365G0922, TAR369G0002, TAR369G0118, TAR369G0135, TAR369G0191, TAR369G0380, TAR369G0472, TAR369G0501, TAR369G0543, TAR369G0575, TAR369G0789, TAR369G0868, TAR369G0961, TAR369G1038, TAR371G0051, TAR371G0344, TAR371G0379, TAR371G0517, TAR371G0733, TAR371G1180, TAR371G1290, TAR374G0150, TAR374G0356, TAR374G0426,
TAR374G0530, TAR374G0562, TAR374G0566, TAR374G0872, TAR374G1006, TAR374G1194, TAR374G1426, TAR374G1464, TAR374G1733, TAR375G0413, TAR375G0448, TAR375G0920, TAR375G1046, TAR375G1159, TAR376G0489, TAR376G0785, TAR376G0917, TAR376G1065, TAR376G1103, TAR376G1240, TAR381G0044, TAR381G0101, TAR381G0134, TAR381G0481, TAR381G0527,
TAR381G1476, TAR381G1498, TAR381G1593, TAR383G0005, TAR383G0073, TAR383G0107, TAR383G0119, TAR383G0151, TAR383G0165, TAR383G0240, TAR383G0278, TAR383G0286, TAR383G0349, TAR383G0358, TAR383G0494, TAR383G0503, TAR383G0628, TAR383G0695, TAR383G0994, TAR383G1063, TAR507G0002, TAR512G0001, TAR544G0002, TAR603G0003, TAR603G0004,
TAR606G0002, TAR606G0003, TAR606G0004, TAR622G0101, TAR622G0185, TAR622G0451, TAR622G0581, TAR622G0587, TAR622G0717, TAR622G0835, TAR622G0897, TAR622G0942, TAR622G0967, TAR622G1030, TAR622G1304, TAR623G0023, TAR623G0284, TAR623G0358, TAR623G0498, TAR623G0536, TAR623G0625, TAR623G0716, TAR623G0718, TAR623G0778, TAR623G1043,
TAR623G1155, TAR624G0022, TAR624G0281, TAR624G0521, TAR624G0547, TAR624G0750, TAR624G0953, TAR624G0968, TAR624G1034, TAR624G1096, TAR624G1181, TAR624G1262, TAR624G1287, TAR625G0127, TAR625G0239, TAR625G0329, TAR625G0395, TAR625G0397, TAR625G0415, TAR625G0436, TAR625G0604, TAR625G0655, TAR625G0690, TAR625G0849, TAR625G0940,
TAR625G1213, TAR625G1349, TAR626G0123, TAR626G0214, TAR626G0588, TAR626G0618, TAR626G0640, TAR626G0762, TAR626G0791, TAR626G0885, TAR626G1170, TAR626G1209, TAR626G1244, TAR626G1382, TAR626G1590, TAR626G1733, TAR627G0156, TAR627G0336, TAR627G0373, TAR627G0406, TAR627G0440, TAR627G0503, TAR627G0575, TAR627G0748, TAR627G0808,
TAR627G0938, TAR627G1067, TAR628G0082, TAR628G0380, TAR628G0389, TAR628G0419, TAR628G0541, TAR628G0828, TAR628G0951, TAR628G1020, TAR628G1268, TAR628G1284, TAR628G1332, TAR628G1653, TAR628G1740, TAR629G0102, TAR629G0188, TAR629G0191, TAR629G0331, TAR629G0421, TAR629G0996, TAR629G1134, TAR629G1158, TAR629G1192, TAR629G1625,
TAR629G1821, TAR629G1922, TAR629G2005, TAR629G2030, TAR629G2206, TAR629G2239, TAR629G2283, TAR629G2313, TAR629G2372, TAR629G2425, TAR629G2550, TAR629G2905, TAR629G2910, TAR629G3050, TAR629G3184, TAR629G3305, TAR629G3477, TAR629G3480, TAR633G0063, TAR633G0148, TAR633G0152, TAR633G0193, TAR633G0417, TAR633G0609, TAR633G0834,
TAR633G0930, TAR633G0968, TAR633G0984, TAR633G1149, TAR633G1176, TAR633G1512, TAR633G1531, TAR633G1874, TAR633G1945, TAR633G1978, TAR633G2059, TAR633G2109, TAR633G2184, TAR633G2266, TAR633G2269, TAR633G2370, TAR633G2669, TAR633G2707, TAR633G2791, TAR636G0043, TAR636G0126, TAR636G0216, TAR636G0374, TAR636G0413, TAR636G0453,
TAR636G0498, TAR636G0686, TAR636G0830, TAR636G0835, TAR636G0856, TAR636G1021, TAR636G1064, TAR636G1520, TAR636G1549, TAR636G1590, TAR636G1897, TAR636G2043, TAR636G2269, TAR636G2318, TAR636G2397, TAR636G2465, TAR636G2928, TAR636G3082, TAR636G3159, TAR636G3260, TAR636G3490, TAR636G3584, TAR636G3663, TAR676G0004, TAR722G0001,
TAR729G0004, TAR729G0006

Solute transport > carrier-mediated transport (952):
TAR039G0002, TAR068G0007, TAR100G0003, TAR118G0001, TAR162G0004, TAR170G0006, TAR209G0003, TAR264G0001, TAR292G0001, TAR311G0003, TAR329G0001, TAR329G0002, TAR362G0035, TAR362G0089, TAR362G0146, TAR362G0184, TAR362G0196, TAR362G0232, TAR362G0247, TAR362G0258, TAR362G0322, TAR362G0334, TAR362G0355, TAR362G0431, TAR362G0469,
TAR362G0477, TAR362G0506, TAR362G0546, TAR362G0582, TAR362G0591, TAR362G0633, TAR362G0684, TAR362G0834, TAR362G0974, TAR362G1013, TAR362G1076, TAR362G1143, TAR362G1203, TAR362G1207, TAR362G1210, TAR362G1240, TAR362G1295, TAR362G1334, TAR365G0028, TAR365G0150, TAR365G0200, TAR365G0254, TAR365G0264, TAR365G0269, TAR365G0282,
TAR365G0353, TAR365G0465, TAR365G0489, TAR365G0518, TAR365G0529, TAR365G0537, TAR365G0587, TAR365G0605, TAR365G0643, TAR365G0735, TAR365G0794, TAR365G0800, TAR365G0808, TAR365G0820, TAR365G0834, TAR365G0853, TAR365G0881, TAR365G0975, TAR365G1001, TAR365G1064, TAR365G1081, TAR365G1090, TAR365G1180, TAR369G0055, TAR369G0099,
TAR369G0158, TAR369G0216, TAR369G0355, TAR369G0514, TAR369G0515, TAR369G0563, TAR369G0599, TAR369G0632, TAR369G0722, TAR369G0823, TAR369G0926, TAR369G0942, TAR369G0945, TAR369G1032, TAR369G1046, TAR369G1082, TAR369G1118, TAR371G0011, TAR371G0041, TAR371G0048, TAR371G0057, TAR371G0122, TAR371G0169, TAR371G0232, TAR371G0239,
TAR371G0277, TAR371G0356, TAR371G0413, TAR371G0431, TAR371G0437, TAR371G0479, TAR371G0480, TAR371G0489, TAR371G0551, TAR371G0587, TAR371G0636, TAR371G0745, TAR371G0825, TAR371G0896, TAR371G0930, TAR371G1047, TAR371G1080, TAR371G1095, TAR371G1114, TAR371G1181, TAR371G1193, TAR371G1201, TAR371G1204, TAR371G1252, TAR374G0002,
TAR374G0090, TAR374G0119, TAR374G0144, TAR374G0170, TAR374G0193, TAR374G0205, TAR374G0216, TAR374G0256, TAR374G0271, TAR374G0277, TAR374G0288, TAR374G0297, TAR374G0300, TAR374G0376, TAR374G0459, TAR374G0484, TAR374G0503, TAR374G0589, TAR374G0602, TAR374G0621, TAR374G0644, TAR374G0660, TAR374G0743, TAR374G0784, TAR374G0805,
TAR374G0810, TAR374G0828, TAR374G0846, TAR374G0959, TAR374G1042, TAR374G1084, TAR374G1086, TAR374G1094, TAR374G1138, TAR374G1178, TAR374G1277, TAR374G1316, TAR374G1450, TAR374G1488, TAR374G1542, TAR374G1563, TAR374G1722, TAR374G1742, TAR375G0049, TAR375G0050, TAR375G0080, TAR375G0082, TAR375G0190, TAR375G0247, TAR375G0297,
TAR375G0372, TAR375G0451, TAR375G0458, TAR375G0473, TAR375G0582, TAR375G0618, TAR375G0639, TAR375G0658, TAR375G0664, TAR375G0683, TAR375G0728, TAR375G0755, TAR375G0764, TAR375G0768, TAR375G0791, TAR375G0853, TAR375G0894, TAR375G0897, TAR375G0913, TAR375G0934, TAR375G0937, TAR375G0984, TAR375G0987, TAR375G1012, TAR375G1015,
TAR375G1038, TAR375G1066, TAR375G1103, TAR375G1137, TAR376G0032, TAR376G0033, TAR376G0076, TAR376G0087, TAR376G0089, TAR376G0091, TAR376G0236, TAR376G0244, TAR376G0279, TAR376G0316, TAR376G0380, TAR376G0436, TAR376G0442, TAR376G0481, TAR376G0487, TAR376G0502, TAR376G0564, TAR376G0617, TAR376G0622, TAR376G0659, TAR376G0685,
TAR376G0707, TAR376G0715, TAR376G0820, TAR376G0841, TAR376G0913, TAR376G0915, TAR376G0920, TAR376G0934, TAR376G0975, TAR376G0987, TAR376G1014, TAR376G1127, TAR376G1142, TAR376G1157, TAR376G1176, TAR376G1179, TAR376G1199, TAR376G1227, TAR381G0061, TAR381G0062, TAR381G0089, TAR381G0120, TAR381G0121, TAR381G0139, TAR381G0149,
TAR381G0161, TAR381G0183, TAR381G0224, TAR381G0230, TAR381G0249, TAR381G0269, TAR381G0278, TAR381G0281, TAR381G0299, TAR381G0358, TAR381G0388, TAR381G0429, TAR381G0474, TAR381G0499, TAR381G0554, TAR381G0562, TAR381G0571, TAR381G0636, TAR381G0668, TAR381G0683, TAR381G0709, TAR381G0717, TAR381G0741, TAR381G0742, TAR381G0767,
TAR381G0772, TAR381G0808, TAR381G0889, TAR381G0936, TAR381G0937, TAR381G0976, TAR381G0986, TAR381G1026, TAR381G1056, TAR381G1097, TAR381G1201, TAR381G1227, TAR381G1235, TAR381G1249, TAR381G1272, TAR381G1319, TAR381G1341, TAR381G1344, TAR381G1383, TAR381G1433, TAR381G1442, TAR381G1449, TAR381G1489, TAR381G1518, TAR381G1535,
TAR381G1649, TAR381G1682, TAR381G1692, TAR381G1729, TAR381G1738, TAR383G0042, TAR383G0080, TAR383G0093, TAR383G0135, TAR383G0160, TAR383G0196, TAR383G0272, TAR383G0316, TAR383G0362, TAR383G0403, TAR383G0432, TAR383G0607, TAR383G0650, TAR383G0706, TAR383G0710, TAR383G0806, TAR383G0834, TAR383G0836, TAR383G0845, TAR383G0872,
TAR383G0933, TAR383G0953, TAR383G0955, TAR383G0996, TAR422G0001, TAR448G0001, TAR454G0002, TAR463G0003, TAR481G0004, TAR481G0006, TAR481G0012, TAR481G0014, TAR508G0001, TAR516G0003, TAR516G0006, TAR536G0008, TAR536G0018, TAR553G0001, TAR558G0001, TAR571G0005, TAR571G0007, TAR579G0006, TAR584G0002, TAR593G0001, TAR610G0001,
TAR610G0005, TAR622G0003, TAR622G0045, TAR622G0139, TAR622G0140, TAR622G0174, TAR622G0189, TAR622G0205, TAR622G0213, TAR622G0234, TAR622G0245, TAR622G0253, TAR622G0272, TAR622G0292, TAR622G0294, TAR622G0310, TAR622G0314, TAR622G0379, TAR622G0400, TAR622G0461, TAR622G0477, TAR622G0627, TAR622G0751, TAR622G0813, TAR622G0824,
TAR622G0960, TAR622G0974, TAR622G1003, TAR622G1018, TAR622G1024, TAR622G1044, TAR622G1074, TAR622G1088, TAR622G1094, TAR622G1149, TAR622G1156, TAR622G1159, TAR622G1180, TAR622G1182, TAR622G1205, TAR622G1213, TAR622G1214, TAR622G1218, TAR622G1293, TAR622G1300, TAR622G1329, TAR622G1369, TAR622G1390, TAR622G1425, TAR622G1436,
TAR623G0002, TAR623G0056, TAR623G0139, TAR623G0265, TAR623G0305, TAR623G0311, TAR623G0349, TAR623G0357, TAR623G0469, TAR623G0496, TAR623G0521, TAR623G0557, TAR623G0570, TAR623G0573, TAR623G0576, TAR623G0593, TAR623G0644, TAR623G0675, TAR623G0683, TAR623G0715, TAR623G0745, TAR623G0748, TAR623G0768, TAR623G0779, TAR623G0807,
TAR623G0818, TAR623G0819, TAR623G0853, TAR623G0868, TAR623G0929, TAR623G0931, TAR623G0933, TAR623G0958, TAR623G1011, TAR623G1103, TAR623G1110, TAR623G1162, TAR623G1168, TAR623G1181, TAR623G1222, TAR623G1238, TAR623G1285, TAR623G1292, TAR623G1389, TAR623G1402, TAR623G1404, TAR623G1413, TAR623G1415, TAR623G1427, TAR623G1461,
TAR623G1513, TAR623G1521, TAR623G1538, TAR623G1543, TAR623G1591, TAR623G1599, TAR623G1619, TAR623G1660, TAR623G1701, TAR624G0028, TAR624G0031, TAR624G0056, TAR624G0063, TAR624G0181, TAR624G0211, TAR624G0377, TAR624G0380, TAR624G0433, TAR624G0482, TAR624G0489, TAR624G0554, TAR624G0705, TAR624G0755, TAR624G0759, TAR624G0777,
TAR624G0832, TAR624G0870, TAR624G0874, TAR624G0886, TAR624G0887, TAR624G0941, TAR624G0992, TAR624G1161, TAR624G1223, TAR624G1230, TAR624G1264, TAR624G1273, TAR624G1277, TAR624G1371, TAR625G0025, TAR625G0073, TAR625G0100, TAR625G0120, TAR625G0148, TAR625G0149, TAR625G0181, TAR625G0270, TAR625G0281, TAR625G0282, TAR625G0308,
TAR625G0355, TAR625G0402, TAR625G0412, TAR625G0508, TAR625G0536, TAR625G0553, TAR625G0568, TAR625G0629, TAR625G0642, TAR625G0706, TAR625G0725, TAR625G0744, TAR625G0756, TAR625G0809, TAR625G0885, TAR625G0937, TAR625G0985, TAR625G1018, TAR625G1063, TAR625G1093, TAR625G1094, TAR625G1174, TAR625G1216, TAR625G1218, TAR625G1255,
TAR625G1269, TAR625G1277, TAR625G1278, TAR625G1280, TAR625G1295, TAR625G1338, TAR625G1367, TAR625G1370, TAR625G1402, TAR625G1450, TAR625G1462, TAR625G1481, TAR625G1496, TAR625G1549, TAR626G0032, TAR626G0053, TAR626G0106, TAR626G0134, TAR626G0192, TAR626G0306, TAR626G0308, TAR626G0324, TAR626G0335, TAR626G0362, TAR626G0399,
TAR626G0462, TAR626G0541, TAR626G0735, TAR626G0749, TAR626G0782, TAR626G0863, TAR626G0973, TAR626G0983, TAR626G0986, TAR626G1018, TAR626G1023, TAR626G1060, TAR626G1081, TAR626G1127, TAR626G1132, TAR626G1133, TAR626G1180, TAR626G1250, TAR626G1274, TAR626G1350, TAR626G1365, TAR626G1472, TAR626G1495, TAR626G1507, TAR626G1521,
TAR626G1562, TAR626G1597, TAR626G1604, TAR626G1647, TAR626G1730, TAR626G1739, TAR626G1758, TAR626G1777, TAR626G1843, TAR626G1858, TAR626G1896, TAR626G1916, TAR626G1938, TAR626G1946, TAR626G1969, TAR627G0059, TAR627G0132, TAR627G0174, TAR627G0176, TAR627G0223, TAR627G0257, TAR627G0289, TAR627G0333, TAR627G0337, TAR627G0340,
TAR627G0374, TAR627G0407, TAR627G0451, TAR627G0534, TAR627G0539, TAR627G0543, TAR627G0555, TAR627G0584, TAR627G0653, TAR627G0669, TAR627G0676, TAR627G0688, TAR627G0689, TAR627G0696, TAR627G0727, TAR627G0752, TAR627G0829, TAR627G0884, TAR627G0953, TAR627G0974, TAR627G1124, TAR627G1131, TAR627G1164, TAR628G0015, TAR628G0076,
TAR628G0097, TAR628G0184, TAR628G0195, TAR628G0205, TAR628G0233, TAR628G0234, TAR628G0263, TAR628G0272, TAR628G0319, TAR628G0352, TAR628G0420, TAR628G0434, TAR628G0456, TAR628G0477, TAR628G0498, TAR628G0532, TAR628G0575, TAR628G0598, TAR628G0612, TAR628G0620, TAR628G0716, TAR628G0794, TAR628G0799, TAR628G0815, TAR628G0871,
TAR628G0888, TAR628G0912, TAR628G0956, TAR628G0978, TAR628G1007, TAR628G1024, TAR628G1050, TAR628G1082, TAR628G1147, TAR628G1188, TAR628G1266, TAR628G1320, TAR628G1345, TAR628G1368, TAR628G1382, TAR628G1396, TAR628G1495, TAR628G1540, TAR628G1574, TAR628G1583, TAR628G1584, TAR628G1605, TAR628G1616, TAR628G1686, TAR628G1702,
TAR629G0029, TAR629G0095, TAR629G0111, TAR629G0140, TAR629G0244, TAR629G0261, TAR629G0277, TAR629G0306, TAR629G0348, TAR629G0379, TAR629G0420, TAR629G0432, TAR629G0543, TAR629G0547, TAR629G0555, TAR629G0591, TAR629G0639, TAR629G0670, TAR629G0692, TAR629G0698, TAR629G0705, TAR629G0714, TAR629G0737, TAR629G0774, TAR629G0810,
TAR629G0844, TAR629G0910, TAR629G0926, TAR629G0949, TAR629G0964, TAR629G0971, TAR629G0981, TAR629G0983, TAR629G0992, TAR629G1004, TAR629G1011, TAR629G1019, TAR629G1070, TAR629G1071, TAR629G1097, TAR629G1117, TAR629G1176, TAR629G1205, TAR629G1208, TAR629G1315, TAR629G1387, TAR629G1393, TAR629G1439, TAR629G1459, TAR629G1534,
TAR629G1620, TAR629G1632, TAR629G1641, TAR629G1654, TAR629G1716, TAR629G1764, TAR629G1782, TAR629G1784, TAR629G1812, TAR629G1842, TAR629G1862, TAR629G1873, TAR629G1890, TAR629G1948, TAR629G2093, TAR629G2127, TAR629G2147, TAR629G2214, TAR629G2240, TAR629G2331, TAR629G2335, TAR629G2349, TAR629G2375, TAR629G2409, TAR629G2428,
TAR629G2439, TAR629G2470, TAR629G2485, TAR629G2591, TAR629G2605, TAR629G2637, TAR629G2638, TAR629G2648, TAR629G2677, TAR629G2701, TAR629G2845, TAR629G2856, TAR629G2879, TAR629G2886, TAR629G2893, TAR629G2907, TAR629G2920, TAR629G2956, TAR629G2982, TAR629G3011, TAR629G3025, TAR629G3086, TAR629G3095, TAR629G3147, TAR629G3164,
TAR629G3178, TAR629G3261, TAR629G3269, TAR629G3271, TAR629G3308, TAR629G3335, TAR629G3344, TAR629G3373, TAR629G3398, TAR629G3418, TAR629G3426, TAR629G3485, TAR633G0040, TAR633G0110, TAR633G0120, TAR633G0149, TAR633G0156, TAR633G0159, TAR633G0164, TAR633G0176, TAR633G0203, TAR633G0217, TAR633G0219, TAR633G0226, TAR633G0353,
TAR633G0357, TAR633G0393, TAR633G0455, TAR633G0570, TAR633G0586, TAR633G0589, TAR633G0602, TAR633G0629, TAR633G0642, TAR633G0762, TAR633G0802, TAR633G0809, TAR633G0838, TAR633G0860, TAR633G0924, TAR633G0963, TAR633G1025, TAR633G1303, TAR633G1329, TAR633G1414, TAR633G1424, TAR633G1478, TAR633G1482, TAR633G1491, TAR633G1520,
TAR633G1522, TAR633G1618, TAR633G1658, TAR633G1710, TAR633G1720, TAR633G1741, TAR633G1813, TAR633G1823, TAR633G1827, TAR633G1872, TAR633G1916, TAR633G1930, TAR633G1960, TAR633G2007, TAR633G2021, TAR633G2033, TAR633G2061, TAR633G2121, TAR633G2133, TAR633G2171, TAR633G2195, TAR633G2210, TAR633G2312, TAR633G2318, TAR633G2329,
TAR633G2418, TAR633G2423, TAR633G2433, TAR633G2437, TAR633G2584, TAR633G2606, TAR633G2628, TAR633G2659, TAR633G2721, TAR633G2762, TAR633G2765, TAR633G2784, TAR633G2816, TAR633G2821, TAR633G2825, TAR636G0025, TAR636G0054, TAR636G0067, TAR636G0078, TAR636G0086, TAR636G0100, TAR636G0113, TAR636G0146, TAR636G0161, TAR636G0197,
TAR636G0291, TAR636G0427, TAR636G0443, TAR636G0523, TAR636G0546, TAR636G0733, TAR636G0809, TAR636G0855, TAR636G0885, TAR636G0900, TAR636G1003, TAR636G1106, TAR636G1194, TAR636G1268, TAR636G1331, TAR636G1374, TAR636G1393, TAR636G1404, TAR636G1487, TAR636G1490, TAR636G1495, TAR636G1521, TAR636G1530, TAR636G1538, TAR636G1570,
TAR636G1615, TAR636G1655, TAR636G1657, TAR636G1672, TAR636G1729, TAR636G1779, TAR636G1805, TAR636G1831, TAR636G1926, TAR636G2007, TAR636G2127, TAR636G2147, TAR636G2215, TAR636G2217, TAR636G2260, TAR636G2303, TAR636G2353, TAR636G2417, TAR636G2441, TAR636G2446, TAR636G2456, TAR636G2543, TAR636G2553, TAR636G2691, TAR636G2788,
TAR636G2838, TAR636G2885, TAR636G2903, TAR636G2985, TAR636G3072, TAR636G3093, TAR636G3113, TAR636G3179, TAR636G3221, TAR636G3273, TAR636G3284, TAR636G3289, TAR636G3385, TAR636G3456, TAR636G3515, TAR636G3521, TAR636G3568, TAR636G3597, TAR636G3601, TAR636G3607, TAR636G3636, TAR636G3680, TAR636G3693, TAR640G0003, TAR683G0005,
TAR684G0001, TAR694G0001

Solute transport > channels (280):
TAR625G0188, TAR376G0554, TAR625G0593, TAR316G0003, TAR131G0007, TAR625G0626, TAR376G0709, TAR629G0079, TAR625G0797, TAR623G1221, TAR633G2485, TAR625G1156, TAR629G3298, TAR626G1533, TAR623G1780, TAR625G1534, TAR375G0857, TAR344G0002, TAR369G0782, TAR381G0577, TAR430G0001, TAR365G0856, TAR636G1891, TAR628G0588, TAR376G0949,
TAR628G0776, TAR112G0001, TAR369G0407, TAR381G0242, TAR362G0268, TAR636G2950, TAR375G0048, TAR371G0126, TAR633G0444, TAR625G1028, TAR626G0644, TAR625G1279, TAR629G2264, TAR629G2545, TAR624G0213, TAR629G0847, TAR375G0209, TAR376G1078, TAR381G0243, TAR365G0554, TAR629G2698, TAR625G1121, TAR626G1152, TAR626G0780, TAR383G0354,
TAR383G0563, TAR374G1185, TAR375G0466, TAR624G0256, TAR625G0263, TAR627G0971, TAR623G1015, TAR629G3042, TAR624G0333, TAR374G0952, TAR629G0423, TAR628G0440, TAR381G1075, TAR383G0655, TAR622G1401, TAR633G0475, TAR626G1352, TAR381G1219, TAR624G0523, TAR365G0696, TAR625G0884, TAR381G0818, TAR381G0251, TAR365G0233, TAR371G0227,
TAR383G0205, TAR633G0257, TAR627G1050, TAR633G0979, TAR629G2508, TAR383G0154, TAR365G0935, TAR381G0983, TAR626G1446, TAR626G0437, TAR633G0583, TAR546G0003, TAR627G0781, TAR371G0350, TAR629G1489, TAR375G0113, TAR633G1550, TAR381G0380, TAR381G0079, TAR624G0345, TAR381G1368, TAR628G1483, TAR623G0243, TAR624G0196, TAR636G3638,
TAR624G1437, TAR374G1055, TAR629G0387, TAR629G0492, TAR627G0199, TAR627G0631, TAR381G0591, TAR371G1161, TAR381G0339, TAR633G0555, TAR375G1049, TAR636G1343, TAR383G0020, TAR626G0237, TAR636G2745, TAR383G0461, TAR374G0430, TAR636G3529, TAR627G1114, TAR629G0965, TAR636G0266, TAR371G0545, TAR627G0573, TAR623G1762, TAR622G0171,
TAR376G0706, TAR625G0666, TAR623G1624, TAR375G0059, TAR374G0992, TAR629G1433, TAR381G1716, TAR362G0710, TAR623G0882, TAR633G1377, TAR629G2304, TAR365G0227, TAR374G1458, TAR625G0019, TAR371G0452, TAR623G0429, TAR628G0212, TAR625G0115, TAR628G1217, TAR636G1903, TAR629G0733, TAR623G1604, TAR474G0001, TAR362G1123, TAR626G1866,
TAR371G1072, TAR633G0054, TAR629G2693, TAR371G0981, TAR381G1304, TAR625G1392, TAR623G1787, TAR383G1014, TAR383G0499, TAR375G0891, TAR629G3259, TAR374G1077, TAR383G0083, TAR375G0888, TAR170G0005, TAR636G3517, TAR625G0660, TAR381G1346, TAR628G0972, TAR636G1262, TAR624G0948, TAR003G0006, TAR386G0005, TAR362G1150, TAR667G0002,
TAR369G0392, TAR003G0007, TAR629G2709, TAR627G0561, TAR381G0226, TAR627G1022, TAR625G0618, TAR371G1264, TAR633G1441, TAR365G0042, TAR625G0111, TAR375G0694, TAR629G1770, TAR636G0363, TAR625G1554, TAR383G0967, TAR629G1832, TAR371G0215, TAR629G2177, TAR625G1259, TAR625G0775, TAR636G3429, TAR629G2650, TAR381G1474, TAR628G1627,
TAR629G1193, TAR371G0724, TAR131G0004, TAR627G0929, TAR633G1129, TAR365G1131, TAR369G0371, TAR626G0417, TAR383G0931, TAR381G0604, TAR625G1082, TAR383G0368, TAR633G1697, TAR636G2858, TAR629G1075, TAR625G0917, TAR375G0248, TAR383G0508, TAR625G1046, TAR381G0059, TAR629G1719, TAR381G0480, TAR626G1963, TAR623G0584, TAR623G1454,
TAR623G0722, TAR374G0389, TAR625G0607, TAR624G0877, TAR626G0904, TAR623G0859, TAR601G0001, TAR374G0157, TAR365G0874, TAR636G0368, TAR381G0465, TAR381G1000, TAR625G1085, TAR623G1196, TAR629G2142, TAR374G0109, TAR623G1270, TAR636G2918, TAR623G0757, TAR365G0259, TAR362G1177, TAR383G0357, TAR371G0387, TAR365G0668, TAR624G0336,
TAR628G1135, TAR383G0236, TAR629G0948, TAR633G0139, TAR624G0686, TAR628G1255, TAR383G0574, TAR362G0745, TAR624G0173, TAR636G2645, TAR376G0910, TAR626G0086, TAR626G1053, TAR371G0456, TAR633G1791, TAR626G1329, TAR381G0212, TAR374G1130, TAR365G1208, TAR626G1424, TAR374G0006, TAR624G1083, TAR383G0756, TAR622G0163, TAR365G0378,
TAR633G2324, TAR633G1783, TAR375G0400, TAR383G0520, TAR626G0692

Solute transport > porins (18):
TAR305G0001, TAR362G0479, TAR636G1385, TAR381G1114, TAR374G0255, TAR362G0528, TAR628G1285, TAR381G0714, TAR628G1604, TAR623G0275, TAR636G2618, TAR369G0455, TAR626G0351, TAR376G0206, TAR628G0191, TAR383G0927, TAR625G0668, TAR622G0598

Identifier: 24
Child terms with annotated genes: Solute transport > primary active transport (277); Solute transport > carrier-mediated transport (952); Solute transport > channels (280); Solute transport > porins (18)
